IMP biosynthesis via de novo pathway in Actinoplanes octamycinicus

Class: Purine metabolism. Proteins placed by automatic annotation (unreviewed entries).

Sub-pathway: IMP from 5-formamido-1-(5-phospho-D-ribosyl)imidazole-4-carboxamide
Step 1 of 1: IMP cyclohydrolase (EC 3.5.4.10); phosphoribosylaminoimidazolecarboxamide formyltransferase (EC 2.1.2.3). Genes: purH (BJY16_002405, A0A7W7M6Q5)
  IMP + H2O = 5-formamido-1-(5-phospho-D-ribosyl)imidazole-4-carboxamide [RHEA:18445]
  (6R)-10-formyltetrahydrofolate + 5-amino-1-(5-phospho-beta-D-ribosyl)imidazole-4-carboxamide = 5-formamido-1-(5-phospho-D-ribosyl)imidazole-4-carboxamide + (6S)-5,6,7,8-tetrahydrofolate [RHEA:22192]

Sub-pathway: N(1)-(5-phospho-D-ribosyl)glycinamide from 5-phospho-alpha-D-ribose 1-diphosphate
Step 1 of 2: amidophosphoribosyltransferase (EC 2.4.2.14). Genes: purF (BJY16_001712, A0A7W7GTY4)
  5-phospho-beta-D-ribosylamine + L-glutamate + diphosphate = 5-phospho-alpha-D-ribose 1-diphosphate + L-glutamine + H2O [RHEA:14905]
Step 2 of 2: phosphoribosylamine--glycine ligase (EC 6.3.4.13). Genes: purD (BJY16_001702, A0A7W7M5Z0)
  5-phospho-beta-D-ribosylamine + glycine + ATP = N(1)-(5-phospho-beta-D-ribosyl)glycinamide + ADP + phosphate + H(+) [RHEA:17453]

Sub-pathway: N(2)-formyl-N(1)-(5-phospho-D-ribosyl)glycinamide from N(1)-(5-phospho-D-ribosyl)glycinamide (10-formyl THF route)
Step 1 of 1: phosphoribosylglycinamide formyltransferase 1 (EC 2.1.2.2). Genes: purN (BJY16_002404, A0A7W7M6N9)
  N(1)-(5-phospho-beta-D-ribosyl)glycinamide + (6R)-10-formyltetrahydrofolate = N(2)-formyl-N(1)-(5-phospho-beta-D-ribosyl)glycinamide + (6S)-5,6,7,8-tetrahydrofolate + H(+) [RHEA:15053]

Sub-pathway: 5-amino-1-(5-phospho-D-ribosyl)imidazole from N(2)-formyl-N(1)-(5-phospho-D-ribosyl)glycinamide
Step 1 of 2: phosphoribosylformylglycinamidine synthase (EC 6.3.5.3). Genes: purL (BJY16_001709, A0A7W7GTY2), purS (BJY16_001707, A0A7W7GU00)
  N(2)-formyl-N(1)-(5-phospho-beta-D-ribosyl)glycinamide + L-glutamine + ATP + H2O = 2-formamido-N(1)-(5-O-phospho-beta-D-ribosyl)acetamidine + L-glutamate + ADP + phosphate + H(+) [RHEA:17129]
Step 1 of 2: phosphoribosylformylglycinamidine synthase (EC 6.3.5.3); glutaminase (EC 3.5.1.2). Genes: purQ (BJY16_001708, A0A7W7GTY9)
  N(2)-formyl-N(1)-(5-phospho-beta-D-ribosyl)glycinamide + L-glutamine + ATP + H2O = 2-formamido-N(1)-(5-O-phospho-beta-D-ribosyl)acetamidine + L-glutamate + ADP + phosphate + H(+) [RHEA:17129]
  L-glutamine + H2O = L-glutamate + NH4(+) [RHEA:15889]
Step 2 of 2: phosphoribosylformylglycinamidine cyclo-ligase (EC 6.3.3.1). Genes: purM (BJY16_001713, A0A7W7GTX1)
  2-formamido-N(1)-(5-O-phospho-beta-D-ribosyl)acetamidine + ATP = 5-amino-1-(5-phospho-beta-D-ribosyl)imidazole + ADP + phosphate + H(+) [RHEA:23032]

Sub-pathway: 5-amino-1-(5-phospho-D-ribosyl)imidazole-4-carboxylate from 5-amino-1-(5-phospho-D-ribosyl)imidazole (N5-CAIR route)
Step 1 of 2: 5-(carboxyamino)imidazole ribonucleotide synthase (EC 6.3.4.18). Genes: purK (BJY16_002482, A0A7W7M6P8)
  5-amino-1-(5-phospho-beta-D-ribosyl)imidazole + hydrogencarbonate + ATP = 5-carboxyamino-1-(5-phospho-D-ribosyl)imidazole + ADP + phosphate + 2 H(+) [RHEA:19317]
Step 2 of 2: 5-(carboxyamino)imidazole ribonucleotide mutase (EC 5.4.99.18). Genes: purE (BJY16_002483, A0A7W7M6Q1)
  5-carboxyamino-1-(5-phospho-D-ribosyl)imidazole + H(+) = 5-amino-1-(5-phospho-D-ribosyl)imidazole-4-carboxylate [RHEA:13193]

Sub-pathway: 5-amino-1-(5-phospho-D-ribosyl)imidazole-4-carboxamide from 5-amino-1-(5-phospho-D-ribosyl)imidazole-4-carboxylate
Step 1 of 2: phosphoribosylaminoimidazolesuccinocarboxamide synthase (EC 6.3.2.6). Genes: purC (BJY16_001372, A0A7W7M5N7)
  5-amino-1-(5-phospho-D-ribosyl)imidazole-4-carboxylate + L-aspartate + ATP = (2S)-2-[5-amino-1-(5-phospho-beta-D-ribosyl)imidazole-4-carboxamido]succinate + ADP + phosphate + 2 H(+) [RHEA:22628]
Step 2 of 2: adenylosuccinate lyase (EC 4.3.2.2). Genes: BJY16_001706 (A0A7W7GU58)
  N(6)-(1,2-dicarboxyethyl)-AMP = fumarate + AMP [RHEA:16853]
  (2S)-2-[5-amino-1-(5-phospho-beta-D-ribosyl)imidazole-4-carboxamido]succinate = 5-amino-1-(5-phospho-beta-D-ribosyl)imidazole-4-carboxamide + fumarate [RHEA:23920]

Sub-pathway: formate from 10-formyl-5,6,7,8-tetrahydrofolate
Step 1 of 1: formyltetrahydrofolate deformylase (EC 3.5.1.10). Genes: purU (BJY16_003673, A0A7W7GXP8)
  (6R)-10-formyltetrahydrofolate + H2O = (6S)-5,6,7,8-tetrahydrofolate + formate + H(+) [RHEA:19833]
